# Sulfur metabolism - Helicobacter acinonychis
KEGG pathway hac00920
Organism: Helicobacter acinonychis (Prokaryotes > Bacteria > Campylobacterota > Helicobacter)
Projected from a reference pathway through KEGG orthologs, so not all of it need apply to this organism.
Class: Metabolism > Energy metabolism

Sulfur is an essential element for life and the metabolism of organic sulfur compounds plays an important role in the global sulfur cycle. Sulfur occurs in various oxidation states ranging from +6 in sulfate to -2 in sulfide (H2S). Sulfate reduction can occur in both an energy consuming assimilatory pathway and an energy producing dissimilatory pathway. The assimilatory pathway, which is found in a wide range of organisms, produces reduced sulfur compounds for the biosynthesis of S-containing amino acids and does not lead to direct excretion of sulfide. In the dissimilatory pathway, which is restricted to obligatory anaerobic bacterial and archaeal lineages, sulfate (or sulfur) is the terminal electron acceptor of the respiratory chain producing large quantities of inorganic sulfide. Both pathways start from the activation of sulfate by reaction with ATP to form adenylyl sulfate (APS). In the assimilatory pathway APS is converted to 3'-phosphoadenylyl sulfate (PAPS) and then reduced to sulfite, and sulfite is further reduced to sulfide by the assimilatory sulfite reductase. In the dissimilatory pathway APS is directly reduced to sulfite, and sulfite is further reduced to sulfide by the dissimilatory sulfite reductase. The capacity for oxidation of sulfur is quite widespread among bacteria and archaea, comprising phototrophs and chemolithoautotrophs. The SOX (sulfur-oxidation) system is a well-known sulfur oxidation pathway and is found in both photosynthetic and non-photosynthetic sulfur-oxidizing bacteria. Green sulfur bacteria and purple sulfur bacteria carry out anoxygenic photosynthesis with reduced sulfur compounds such as sulfide and elemental sulfur, as well as thiosulfate (in some species with the SOX system), as the electron donor for photoautotrophic growth. In some chemolithoautotrophic sulfur oxidizers (such as Thiobacillus denitrificans), it has been suggested that dissimilatory sulfur reduction enzymes operate in the reverse direction, forming a sulfur oxidation pathway from sulfite to APS and then to sulfate.

## Cysteine biosynthesis, serine => cysteine (module M00021, complete in this genome)
1) L-Serine => O-Acetyl-L-serine. L-Serine + Acetyl-CoA <=> O-Acetyl-L-serine + CoA (R00586, EC 2.3.1.30). Catalysed by serine O-acetyltransferase: cysE (Hac_0304).
2) O-Acetyl-L-serine + Hydrogen sulfide => L-Cysteine. O-Acetyl-L-serine + Hydrogen sulfide <=> L-Cysteine + Acetate (R00897, EC 2.5.1.47). Catalysed by cysteine synthase: cysK (Hac_1465).

## Modules complete in this genome
* Cysteine biosynthesis, serine => cysteine (M00021)
